MapMan bin: Cell cycle organisation > mitosis and meiosis > meiotic recombination > meiotic double strand break initiation > meiotic topoisomerase-VI complex > component b/MTOP6b
Species: Carpinus fangiana
Database: MapMan bin assignment (PLAZA 5.0)
Identifier: 13.3.5.2.1.2
Parent bin: Cell cycle organisation > mitosis and meiosis > meiotic recombination > meiotic double strand break initiation > meiotic topoisomerase-VI complex

Genes assigned to this bin (1):
- Cfa009164
